Pathway: Pinene, camphor and geraniol degradation - Glutamicibacter ectropisis
KEGG pathway gey00907
Organism: Glutamicibacter ectropisis (Prokaryotes > Bacteria > Actinomycetota > Glutamicibacter)
The steps and any description are KEGG's general ones. This genome's genes are matched to them by orthology.
Only part of this genome's gene assignments is listed here.
Class: Metabolism > Metabolism of terpenoids and polyketides

[Reactions]
* 7-Methyl-3-oxo-6-octenoyl-CoA => 5-Methylhex-4-enoyl-CoA. 7-Methyl-3-oxo-6-octenoyl-CoA + CoA <=> 5-Methylhex-4-enoyl-CoA + Acetyl-CoA (R08091, EC 2.3.1.16). Catalysed by acetyl-CoA acyltransferase: QMQ05_09810, QMQ05_10865.
* 5-Methyl-3-oxo-4-hexenoyl-CoA => 3-Methylcrotonyl-CoA. 5-Methyl-3-oxo-4-hexenoyl-CoA + CoA <=> 3-Methylcrotonyl-CoA + Acetyl-CoA (R08095, EC 2.3.1.16). Catalysed by acetyl-CoA acyltransferase: QMQ05_09810, QMQ05_10865.
